Organism: Candidatus Jettenia caeni, genome GCA_030583625.1 (Planctomycetota); 1 of 2 orthologous groups of one pathway present.

- AdhE, Succinate-semialdehyde dehydrogenase (COG1012; EC 1.2.1.16): QY317_11980 (WKZ14616.1, 474 aa), QY317_15470 (WKZ15295.1, 493 aa)
  (1) succinate semialdehyde + NADP(+) + H2O = succinate + NADPH + 2 H(+). (2) succinate semialdehyde + NAD(+) + H2O = succinate + NADH + 2 H(+)
Not found in this genome: PutA (COG0506)

Pathway or system: Proline degradation.
